GA12 biosynthesis

Organism: Oryza barthii
Source: Plant Reactome R-OBA-1119557; GO: gibberellin 12 biosynthetic process (GO:0033470)

Inferred computationally, by protein orthology, from the curated rice pathway; names of forms and residue numbers follow that pathway's proteins.

Part of: Hormone signaling, transport, and metabolism

Steps in order:

Step 1. Ent-kaurene oxidase
Reaction: ent-kaur-16-ene + O2 + NADPH + H+ => H2O + NADP+ + ent-kaur-16-en-19-ol
Compartment: cytosol
Where:
  ent-kaur-16-ene = ent-kaurene
Leads to: step 2

Step 2. ent-kaur-16-en-19-ol+NADPH+H++O2->ent-kaur-16-en-19-al+NADP++H2O
Reaction: ent-kaur-16-en-19-ol + NADPH + H+ + O2 => ent-kaur-16-en-19-al + NADP+ + H2O
Compartment: cytosol
Leads to: step 3

Step 3. ent-kaur-16-en-19-al+NADPH+H++O2->ent-kaurenoate+NADP++H2O
Reaction: ent-kaur-16-en-19-al + NADPH + H+ + O2 => ent-kaurenoate + NADP+ + H2O
Compartment: cytosol
Catalyst: Ent-kaurene oxidase [endoplasmic reticulum membrane], ent-kaurene oxidase activity (EC 1.14.14.86)
Where:
  ent-kaurenoate = ent-kaur-16-en-19-oic acid
  Ent-kaurene oxidase = any of OBART06G18990, OBART06G18950, OBART06G18970
Leads to: step 4

Step 4. Ent-kaurenoic acid oxidase
Reaction: ent-kaurenoate + O2 + NADPH + H+ => ent-7-alpha-hydroxykaurenoate + H2O + NADP+
Compartment: cytosol
Catalyst: OBART06G00620, ent-kaurenoic acid monooxygenase activity (EC 1.14.14.107)
Where:
  ent-7-alpha-hydroxykaurenoate = ent-7alpha-hydroxykaur-16-en-19-oic acid
Leads to: step 5

Step 5. ent-7-alpha-hydroxykaurenoate+NADPH+H++O2->GA12-aldehyde+NADP++H2O
Reaction: ent-7-alpha-hydroxykaurenoate + NADPH + H+ + O2 => GA12-aldehyde + NADP+ + H2O
Compartment: cytosol
Catalyst: OBART06G00620, obsolete ent-7-alpha-hydroxykaurenoate oxidase activity
Where:
  GA12-aldehyde = gibberellin A12 aldehyde
Leads to: step 6

Step 6. GA12-aldehyde+NADPH+O2->GA12+NADP++H2O
Reaction: GA12-aldehyde + NADPH + H+ + O2 => GA12 + NADP+ + H2O
Compartment: cytosol
Catalyst: OBART06G00620, obsolete gibberellin 12-aldehyde oxidase activity
Where:
  GA12 = gibberellin A12

Genes (4): OBART06G00620, OBART06G18950, OBART06G18970, OBART06G18990